(R)-pantothenate biosynthesis in Shewanella oneidensis MR-1

Class: Cofactor biosynthesis. Proteins placed by automatic annotation (unreviewed entries).

Sub-pathway: (R)-pantoate from 3-methyl-2-oxobutanoate
Step 2 of 2: 2-dehydropantoate 2-reductase (EC 1.1.1.169). Genes: panE (SO_3817, Q8EAS5)
  (R)-pantoate + NADP(+) = 2-dehydropantoate + NADPH + H(+) [RHEA:16233]
